Organism: Solanum tuberosum
Source: MapMan bin assignment (PLAZA 5.0)

L-galactose biosynthesis pathway (18):
- GMP (GDP-mannose pyrophosphorylase)
- LOC102580489 (mannose-6-phosphate isomerase 1-like)
- LOC102599558 (L-galactose dehydrogenase)
- LOC102601018 (inositol monophosphatase 2)
- LOC102602821 (mannose-6-phosphate isomerase 2-like)
- LOC102577923 (NAD-dependent epimerase/dehydratase family protein-like protein)
- LOC102594242 (inositol monophosphatase 3)
- LOC102602954 (phosphomannomutase-like)
- LOC102594281 (mannose-1-phosphate guanylyltransferase 1-like)
- LOC102595382 (phosphomannomutase-like)
- PGSC0003DMG400027012
- LOC102589310 (phosphomannomutase)
- PGSC0003DMG400026392
- LOC102593176 (GDP-L-galactose phosphorylase 1-like)
- GLDH (L-galactono-1,4-lactone dehydrogenase protein)
- LOC102593613 (mannose-1-phosphate guanylyltransferase 1-like)
- LOC102582256 (GDP-mannose 3,5-epimerase 2)
- LOC102601710 (inositol monophosphatase 1)

L-gulose and D-gluconorate biosynthesis pathways (3):
LOC102582456, LOC102586137, PGSC0003DMG400008498

Transporter (2):
LOC102598682, LOC102599205

MapMan bin: Redox homeostasis > ascorbate-based redox regulation > ascorbate metabolism
Identifier: 10.5.6
Parent bin: Redox homeostasis > ascorbate-based redox regulation
Child terms with annotated genes: Redox homeostasis > ascorbate-based redox regulation > ascorbate metabolism > L-galactose biosynthesis pathway (18); Redox homeostasis > ascorbate-based redox regulation > ascorbate metabolism > L-gulose and D-gluconorate biosynthesis pathways (3); Redox homeostasis > ascorbate-based redox regulation > ascorbate metabolism > ascorbate transporter (2)
